L-threonine biosynthesis in [Pasteurella] mairii

Class: Amino-acid biosynthesis. Proteins placed by automatic annotation (unreviewed entries).

Sub-pathway: L-threonine from L-aspartate
Step 1 of 5: aspartate kinase (EC 2.7.2.4). Genes: lysC (NCTC10699_00493, A0A379B3M4)
  L-aspartate + ATP = 4-phospho-L-aspartate + ADP [RHEA:23776]
Step 1 of 5: aspartate kinase (EC 2.7.2.4); homoserine dehydrogenase (EC 1.1.1.3). Genes: thrA (NCTC10699_00421, A0A379B312)
  L-aspartate + ATP = 4-phospho-L-aspartate + ADP [RHEA:23776]
  L-homoserine + NAD(+) = L-aspartate 4-semialdehyde + NADH + H(+) [RHEA:15757]
  L-homoserine + NADP(+) = L-aspartate 4-semialdehyde + NADPH + H(+) [RHEA:15761]
Step 2 of 5: aspartate-semialdehyde dehydrogenase (EC 1.2.1.11). Genes: asd (NCTC10699_01419, A0A379B691)
  L-aspartate 4-semialdehyde + phosphate + NADP(+) = 4-phospho-L-aspartate + NADPH + H(+) [RHEA:24284]
Step 4 of 5: homoserine kinase (EC 2.7.1.39). Genes: thrB (NCTC10699_00422, A0A379B2I4)
  L-homoserine + ATP = O-phospho-L-homoserine + ADP + H(+) [RHEA:13985]
Step 5 of 5: threonine synthase (EC 4.2.3.1). Genes: thrC (NCTC10699_00424, A0A379B2H7)
  O-phospho-L-homoserine + H2O = L-threonine + phosphate [RHEA:10840]
